Chromatin organisation > histone modifications > histone lysine methylation/demethylation > COMPASS histone trimethylation complex > RBL component
Cyanidioschyzon merolae, MapMan bin assignment (Mercator4 X4, Ensembl Plants 39)

Identifier: 12.3.3.2.2
Parent bin: Chromatin organisation > histone modifications > histone lysine methylation/demethylation > COMPASS histone trimethylation complex

Genes assigned to this bin (1):
- CYME_CMJ008C (similar to retinoblastoma-binding protein 5)
